AGORA2 Lachnospiraceae nov ERR2230058: Peptide metabolism
Organism: Lachnospiraceae nov ERR2230058
18 reactions and 2 genes.
Reactions are grouped by the subsystem they have in other AGORA2 strains.

1. Hydrolysis of L-alanyl-L-aspartate, EC 3.4.11.23
   L-alanyl-L-aspartate + Water <=> L-alanine + L-aspartate  (cytoplasm)
   Genes: ERR2230058.contigs.RAST.CDS.843 or ERR2230058.contigs.RAST.CDS.666

2. Hydrolysis of L-alanyl-L-glutamine, EC 3.4.11.23
   L-alanyl-L-glutamine + Water <=> L-alanine + L-glutamine  (cytoplasm)
   Genes: ERR2230058.contigs.RAST.CDS.843 or ERR2230058.contigs.RAST.CDS.666

3. Hydrolysis of L-alanyl-L-glutamate, EC 3.4.11.23
   L-alanyl-L-glutamate + Water <=> L-alanine + L-glutamate  (cytoplasm)
   Genes: ERR2230058.contigs.RAST.CDS.843 or ERR2230058.contigs.RAST.CDS.666

4. Hydrolysis of L-alanylglycine, EC 3.4.11.23
   L-alanylglycine + Water <=> L-alanine + Glycine  (cytoplasm)
   Genes: ERR2230058.contigs.RAST.CDS.843 or ERR2230058.contigs.RAST.CDS.666

5. Hydrolysis of L-alanyl-L-histidine, EC 3.4.11.23
   L-alanyl-L-histidine + Water <=> L-alanine + L-histidine  (cytoplasm)
   Genes: ERR2230058.contigs.RAST.CDS.843 or ERR2230058.contigs.RAST.CDS.666

6. Hydrolysis of L-alanyl-L-leucine, EC 3.4.11.23
   L-alanyl-L-leucine + Water <=> L-alanine + L-leucine  (cytoplasm)
   Genes: ERR2230058.contigs.RAST.CDS.843 or ERR2230058.contigs.RAST.CDS.666

7. Hydrolysis of L-alanyl-L-threonine, EC 3.4.11.23
   L-alanyl-L-threonine + Water <=> L-alanine + L-threonine  (cytoplasm)
   Genes: ERR2230058.contigs.RAST.CDS.843 or ERR2230058.contigs.RAST.CDS.666

8. Hydrolysis of L-methionyl-L-alanine, EC 3.4.11.23
   Water + L-methionyl-L-alanine <=> L-alanine + L-methionine  (cytoplasm)
   Genes: ERR2230058.contigs.RAST.CDS.843 or ERR2230058.contigs.RAST.CDS.666

9. Hydrolysis of Glycyl-L-methionine, EC 3.4.11.23
   Glycyl-L-methionine + Water <=> Glycine + L-methionine  (cytoplasm)
   Genes: ERR2230058.contigs.RAST.CDS.843 or ERR2230058.contigs.RAST.CDS.666

10. Hydrolysis of Glycyl-L-asparagine, EC 3.4.11.23
   Glycyl-L-asparagine + Water <=> L-asparagine + Glycine  (cytoplasm)
   Genes: ERR2230058.contigs.RAST.CDS.843 or ERR2230058.contigs.RAST.CDS.666

11. Hydrolysis of Glycyl-L-aspartate, EC 3.4.11.23
   Glycyl-L-aspartate + Water <=> L-aspartate + Glycine  (cytoplasm)
   Genes: ERR2230058.contigs.RAST.CDS.843 or ERR2230058.contigs.RAST.CDS.666

12. Hydrolysis of Glycyl-L-glutamine, EC 3.4.11.23
   Glycyl-L-glutamine + Water <=> L-glutamine + Glycine  (cytoplasm)
   Genes: ERR2230058.contigs.RAST.CDS.843 or ERR2230058.contigs.RAST.CDS.666

13. Hydrolysis of Glycyl-L-glutamate, EC 3.4.11.23
   Glycyl-L-glutamate + Water <=> L-glutamate + Glycine  (cytoplasm)
   Genes: ERR2230058.contigs.RAST.CDS.843 or ERR2230058.contigs.RAST.CDS.666

14. Hydrolysis of Glycylleucine, EC 3.4.11.2
   Glycylleucine + Water <=> Glycine + L-leucine  (cytoplasm)
   Genes: ERR2230058.contigs.RAST.CDS.843 or ERR2230058.contigs.RAST.CDS.666

15. Hydrolysis of Glycylphenylalanine, EC 3.4.11.2
   Glycylphenylalanine + Water <=> Glycine + L-phenylalanine  (cytoplasm)
   Genes: ERR2230058.contigs.RAST.CDS.843 or ERR2230058.contigs.RAST.CDS.666

16. Hydrolysis of Prolylglycine, EC 3.4.13.18
   Glycylproline + Water <=> Glycine + L-proline  (cytoplasm)
   Genes: ERR2230058.contigs.RAST.CDS.843 or ERR2230058.contigs.RAST.CDS.666

17. Hydrolysis of Glycyl-L-tyrosine, EC 3.4.11.23
   Glycyl-L-tyrosine + Water <=> Glycine + L-tyrosine  (cytoplasm)
   Genes: ERR2230058.contigs.RAST.CDS.843 or ERR2230058.contigs.RAST.CDS.666

18. Gly-Cys aminopeptidase
   Gly-Cys + Water => L-cysteine + Glycine  (cytoplasm)
   Genes: ERR2230058.contigs.RAST.CDS.843 or ERR2230058.contigs.RAST.CDS.666